L-lysine biosynthesis via AAA pathway in Flavobacterium faecale

Class: Amino-acid biosynthesis. Proteins placed by automatic annotation (unreviewed entries).

Sub-pathway: L-lysine from L-alpha-aminoadipate (fungal route)
Step 3 of 3: saccharopine dehydrogenase (NAD(+), L-lysine-forming) (EC 1.5.1.7). Genes: FFWV33_17400 (A0A2S1LHJ7)
  L-saccharopine + NAD(+) + H2O = L-lysine + 2-oxoglutarate + NADH + H(+) [RHEA:12440]
